A KEGG organism pathway
Organism: Crassostrea virginica (eastern oyster) (Eukaryotes > Animals > other Protostomes > Mollusks)
Genes are placed on KEGG's reference pathway by orthology. The organism may not use every step.

## Reaction sequence 1
(1) L-Glutamate => gamma-L-Glutamyl-L-cysteine. ATP + L-Glutamate + L-Cysteine <=> ADP + Orthophosphate + gamma-L-Glutamyl-L-cysteine (R00894, EC 6.3.2.2). Catalysed by glutamate---cysteine ligase catalytic subunit: 111133693; glutamate---cysteine ligase regulatory subunit: 111122753, 111123111.
(2) gamma-L-Glutamyl-L-cysteine => Glutathione. ATP + gamma-L-Glutamyl-L-cysteine + Glycine <=> ADP + Orthophosphate + Glutathione (R00497, EC 6.3.2.3). Catalysed by glutathione synthase: 111138068.

## Further reactions
gamma-L-Glutamyl-L-cysteine => L-Cysteine + 5-Oxoproline. gamma-L-Glutamyl-L-cysteine <=> 5-Oxoproline + L-Cysteine (R02743, EC 4.3.2.9). Catalysed by gamma-glutamylcyclotransferase: 111134893.
5-Oxoproline => L-Glutamate. ATP + 5-Oxoproline + 2 H2O <=> ADP + Orthophosphate + L-Glutamate (R00251, EC 3.5.2.9). Catalysed by 5-oxoprolinase (ATP-hydrolysing): 111137298.
NADPH + Glutathione disulfide => NADP+ + Glutathione. 2 Glutathione + NADP+ <=> Glutathione disulfide + NADPH + H+ (R00115, EC 1.8.1.7). Catalysed by glutathione reductase (NADPH): 111132090.
Glutathione => Glutathione disulfide. Hydrogen peroxide + 2 Glutathione <=> Glutathione disulfide + 2 H2O (R00274, EC 1.11.1.9). Catalysed by glutathione peroxidase: 111102387, 111118223, 111118733, 111120554, 111130436, 111137147.
Glutathione => Cys-Gly + L-Glutamate. Glutathione + H2O <=> Cys-Gly + L-Glutamate (R00494, EC 3.4.19.13). Catalysed by gamma-glutamyltranspeptidase / glutathione hydrolase: 111122278, 111126728; gamma-glutamyltranspeptidase / glutathione hydrolase / leukotriene-C4 hydrolase: 111102064, 111124674, 111124675, 111136420.
Cys-Gly => Glycine + L-Cysteine. Cys-Gly + H2O <=> L-Cysteine + Glycine (R00899, EC 3.4.11.1, 3.4.11.2). Catalysed by leucyl aminopeptidase: 111101605, 111101606; aminopeptidase N: 111103944, 111112772, 111115100, 111116710; cytosol aminopeptidase: 111099180, 111137751.
Glutathione + L-Amino acid => (5-L-Glutamyl)-L-amino acid + Cys-Gly. Glutathione + L-Amino acid <=> Cys-Gly + (5-L-Glutamyl)-L-amino acid (R01262, EC 2.3.2.2). Catalysed by gamma-glutamyltranspeptidase / glutathione hydrolase: 111122278, 111126728; gamma-glutamyltranspeptidase / glutathione hydrolase / leukotriene-C4 hydrolase: 111102064, 111124674, 111124675, 111136420.
(5-L-Glutamyl)-L-amino acid <=> 5-Oxoproline + L-Amino acid (R03749, EC 4.3.2.9). Catalysed by gamma-glutamylcyclotransferase: 111134893.
Glutathione => Glutathione disulfide. Insulin + 2 Glutathione <=> Reduced insulin + Glutathione disulfide (R02824, EC 1.8.4.2). Catalysed by protein-disulfide reductase (glutathione): 111119277, 111121482.
Glutathione => Glutathione disulfide. Lipid hydroperoxide + 2 Glutathione <=> Lipid + Glutathione disulfide + 2 H2O (R03167, EC 1.11.1.12). Catalysed by phospholipid-hydroperoxide glutathione peroxidase: 111120183, 111120666.
RX + Glutathione => R-S-Glutathione. RX + Glutathione <=> Halide + R-S-Glutathione (R03522, EC 2.5.1.18). Catalysed by glutathione S-transferase: 111102975, 111104070, 111104644, 111106298, 111110445, 111110471, 111110789, 111115554, 111116885, 111121161, 111121254, 111121438, 111126505, 111126974, 111132346, 111133503, 111133846, 111134208, 111135121, 111136310, 111136475, 111136792, 111136840, 111138098, 111138120, 111138414; prostaglandin-H2 D-isomerase / glutathione transferase: 111106258, 111108718, 111120486, 111122121, 111130855, 111130885, 111134207; glutathione S-transferase kappa 1: 111136538, 111136662; glutathione S-transferase P: 111103987, 111104156, 111105347, 111105513.
R-S-Glutathione => R-S-Cysteinylglycine + L-Glutamate. R-S-Glutathione + H2O <=> R-S-Cysteinylglycine + L-Glutamate (R03916, EC 2.3.2.2). Catalysed by gamma-glutamyltranspeptidase / glutathione hydrolase: 111122278, 111126728; gamma-glutamyltranspeptidase / glutathione hydrolase / leukotriene-C4 hydrolase: 111102064, 111124674, 111124675, 111136420.
R-S-Cysteinylglycine => S-Substituted L-cysteine + Glycine. R-S-Cysteinylglycine + H2O <=> S-Substituted L-cysteine + Glycine (R04951, EC 3.4.11.1, 3.4.11.2). Catalysed by leucyl aminopeptidase: 111101605, 111101606; aminopeptidase N: 111103944, 111112772, 111115100, 111116710; cytosol aminopeptidase: 111099180, 111137751.
Glutathione => Glutathione disulfide. Protein dithiol + Glutathione disulfide <=> Protein disulfide + 2 Glutathione (R03915, EC 1.8.4.2). Catalysed by protein-disulfide reductase (glutathione): 111119277, 111121482.
Glutathione <=> Cys-Gly + 5-Oxoproline (R11861, EC 4.3.2.7). Catalysed by glutathione-specific gamma-glutamylcyclotransferase: 111129018, 111129425, 111129626, 111129821, 111129822, 111130803.
Glutathione => Glutathione disulfide. 2 Glutathione + ROOH <=> Glutathione disulfide + H2O + ROH (R12578, EC 1.11.1.27). Catalysed by peroxiredoxin 6: 111127513.
Tryparedoxin => Tryparedoxin disulfide. 2'-Deoxyribonucleoside diphosphate + Tryparedoxin disulfide + H2O <=> Ribonucleoside diphosphate + Tryparedoxin (R08363, EC 1.17.4.1). Catalysed by ribonucleoside-diphosphate reductase subunit M1: 111124500, 111127434; ribonucleoside-diphosphate reductase subunit M2: 111118358, 111122251.
Trypanothione => Trypanothione disulfide. 2'-Deoxyribonucleoside diphosphate + Trypanothione disulfide + H2O <=> Ribonucleoside diphosphate + Trypanothione (R08364, EC 1.17.4.1). Catalysed by ribonucleoside-diphosphate reductase subunit M1: 111124500, 111127434; ribonucleoside-diphosphate reductase subunit M2: 111118358, 111122251.
NADP+ => NADPH. Isocitrate + NADP+ <=> 2-Oxoglutarate + CO2 + NADPH + H+ (R00267, EC 1.1.1.42). Catalysed by isocitrate dehydrogenase: 111101916, 111103250.
NADP+ => NADPH. 6-Phospho-D-gluconate + NADP+ <=> D-Ribulose 5-phosphate + CO2 + NADPH + H+ (R01528, EC 1.1.1.44). Catalysed by 6-phosphogluconate dehydrogenase: 111137005.
NADP+ => NADPH. beta-D-Glucose 6-phosphate + NADP+ <=> D-Glucono-1,5-lactone 6-phosphate + NADPH + H+ (R02736, EC 1.1.1.363, 1.1.1.49). Catalysed by glucose-6-phosphate 1-dehydrogenase: 111110098.
L-Ornithine => Putrescine. L-Ornithine <=> Putrescine + CO2 (R00670, EC 4.1.1.17). Catalysed by ornithine decarboxylase: 111119190.
Putrescine => Spermidine. S-Adenosylmethioninamine + Putrescine <=> 5'-Methylthioadenosine + Spermidine (R01920, EC 2.5.1.16). Catalysed by spermidine synthase: 111136821, 111137622.
Cadaverine => Aminopropylcadaverine. S-Adenosylmethioninamine + Cadaverine <=> 5'-Methylthioadenosine + Aminopropylcadaverine (R08359, EC 2.5.1.16). Catalysed by spermidine synthase: 111136821, 111137622.

This pathway is Glutathione metabolism - Crassostrea virginica (eastern oyster).
KEGG pathway cvn00480
Class: Metabolism > Metabolism of other amino acids

## Modules complete in this genome
Glutathione biosynthesis, glutamate => glutathione (M00118)
